Acetyl-CoA biosynthesis in Actinacidiphila alni

Class: Metabolic intermediate biosynthesis. Proteins placed by automatic annotation (unreviewed entries).

Sub-pathway: acetyl-CoA from acetate
Step 1 of 2: acetate kinase (EC 2.7.2.1). Genes: ackA (SAMN05216251_118129, A0A1I2JKP4)
  acetate + ATP = acetyl phosphate + ADP [RHEA:11352]
Step 2 of 2: phosphate acetyltransferase (EC 2.3.1.8). Genes: SAMN05216251_118128 (A0A1I2JJV9)
  acetyl-CoA + phosphate = acetyl phosphate + CoA [RHEA:19521]
